Pathway: Homologous recombination - Celeribacter indicus
KEGG pathway cid03440
Organism: Celeribacter indicus (Prokaryotes > Bacteria > Alphaproteobacteria > Celeribacter)
Derived from the reference map by orthology, which does not show that the pathway is active here.
Class: Genetic Information Processing > Replication and repair

[Genes]
  P73_3323: single-stranded-DNA-specific exonuclease RecJ [K07462; EC 3.1.-.-]
  P73_0967: single-stranded DNA-binding protein [K03111]
  P73_2626: single stranded DNA-binding protein [K03111]
  P73_4683: single-stranded DNA-binding protein [K03111]
  recF (P73_0003): recombination protein F [K03629]
  recO (P73_0611): DNA repair protein RecO [K03584]
  recR (P73_4216): recombination protein RecR [K06187]
  recA (P73_2199): recombinase A [K03553]
  P73_0767: DNA polymerase I [K02335; EC 2.7.7.7]
  ruvA (P73_1186): Holliday junction DNA helicase RuvA [K03550]
  ruvB (P73_1187): Holliday junction DNA helicase RuvB [K03551; EC 5.6.2.4]
  ruvC (P73_1185): Holliday junction resolvase [K01159; EC 3.1.21.10]
  P73_2602: ATP-dependent DNA helicase RecG [K03655; EC 5.6.2.4]
  dnaE (P73_3804): DNA polymerase III subunit alpha [K02337; EC 2.7.7.7]
  P73_0002: DNA polymerase III subunit beta [K02338; EC 2.7.7.7]
  P73_4214: DNA polymerase III subunits gamma and tau [K02343; EC 2.7.7.7]
  P73_0402: DNA polymerase III subunit delta [K02340; EC 2.7.7.7]
  P73_3156: DNA polymerase III subunit delta' [K02341; EC 2.7.7.7]
  P73_3903: PAS domain/exonuclease domain-containing protein [K02342; EC 2.7.7.7]
  P73_0204: DNA polymerase III subunit epsilon [K02342; EC 2.7.7.7]
  P73_2656: DNA polymerase III subunit chi [K02339; EC 2.7.7.7]
  P73_1180: primosome assembly protein PriA [K04066; EC 5.6.2.4]
